LPS lipid A biosynthesis in Lysobacter soli

Class: Bacterial outer membrane biogenesis. Proteins placed by automatic annotation (unreviewed entries).

Member: UDP-N-acetylglucosamine diphosphorylase (EC 2.7.7.23); glucosamine-1-phosphate N-acetyltransferase (EC 2.3.1.157). Genes: glmU (DX912_07705, A0A3D8VEF4)
  N-acetyl-alpha-D-glucosamine 1-phosphate + UTP + H(+) = UDP-N-acetyl-alpha-D-glucosamine + diphosphate [RHEA:13509]
  alpha-D-glucosamine 1-phosphate + acetyl-CoA = N-acetyl-alpha-D-glucosamine 1-phosphate + CoA + H(+) [RHEA:13725]
Member: UDP-3-O-(3-hydroxymyristoyl)glucosamine N-acyltransferase (EC 2.3.1.191). Genes: lpxD (DX912_02420, A0A3D8VLC9)
  a UDP-3-O-[(3R)-3-hydroxyacyl]-alpha-D-glucosamine + a (3R)-hydroxyacyl-[ACP] = a UDP-2-N,3-O-bis[(3R)-3-hydroxyacyl]-alpha-D-glucosamine + holo-[ACP] + H(+) [RHEA:53836]
Member: lipid-A-disaccharide synthase (EC 2.4.1.182). Genes: lpxB (DX912_02435, A0A3D8VKF3)
  a lipid X + a UDP-2-N,3-O-bis[(3R)-3-hydroxyacyl]-alpha-D-glucosamine = a lipid A disaccharide + UDP + H(+) [RHEA:67828]
